One subsystem of AGORA2 Dorea longicatena ERR1022475, a genome-scale metabolic model of Dorea longicatena ERR1022475, version 2.01: 11 reactions and 11 genes.

1. ATP phosphoribosyltransferase, EC 2.4.2.17
   ATP + 5-Phospho-alpha-D-ribose 1-diphosphate -> Diphosphate + 1-(5-Phosphoribosyl)-ATP  (cytosol)
   Genes: ERR1022475.contigs.RAST.CDS.2360 or (ERR1022475.contigs.RAST.CDS.2361 and unknown gene)

2. phosphoribosyl-ATP pyrophosphatase, EC 3.6.1.31
   Water + 1-(5-Phosphoribosyl)-ATP -> proton + Diphosphate + 1-(5-Phosphoribosyl)-AMP  (cytosol)
   Genes: ERR1022475.contigs.RAST.CDS.2357 and ERR1022475.contigs.RAST.CDS.2357

3. phosphoribosyl-AMP cyclohydrolase, EC 3.5.4.19
   Water + 1-(5-Phosphoribosyl)-AMP -> 1-(5-Phosphoribosyl)-5-[(5-phosphoribosylamino)methylideneamino]imidazole-4-carboxamide  (cytosol)
   Genes: ERR1022475.contigs.RAST.CDS.2357 and ERR1022475.contigs.RAST.CDS.2357

4. 1-(5-phosphoribosyl)-5-[(5-phosphoribosylamino)methylideneamino)imidazole-4-carboxamide isomerase, EC 5.3.1.16
   1-(5-Phosphoribosyl)-5-[(5-phosphoribosylamino)methylideneamino]imidazole-4-carboxamide <-> 5-[(5-phospho-1-deoxyribulos-1-ylamino)methylideneamino]-1-(5-phosphoribosyl)imidazole-4-carboxamide  (cytosol)
   Genes: ERR1022475.contigs.RAST.CDS.2889 or ERR1022475.contigs.RAST.CDS.2357

5. Imidazole-glycerol-3-phosphate synthase, EC 2.4.2.-
   L-glutamine + 5-[(5-phospho-1-deoxyribulos-1-ylamino)methylideneamino]-1-(5-phosphoribosyl)imidazole-4-carboxamide -> 5-Amino-1-(5-Phospho-D-ribosyl)imidazole-4-carboxamide + D-erythro-1-(Imidazol-4-yl)glycerol 3-phosphate + L-glutamate + proton  (cytosol)
   Genes: ERR1022475.contigs.RAST.CDS.213 and ERR1022475.contigs.RAST.CDS.214

6. imidazoleglycerol-phosphate dehydratase, EC 4.2.1.19
   D-erythro-1-(Imidazol-4-yl)glycerol 3-phosphate -> Water + 3-(Imidazol-4-yl)-2-oxopropyl phosphate  (cytosol)
   Genes: ERR1022475.contigs.RAST.CDS.2358

7. Histidinol-phosphate aminotransferase (EC 2.6.1.9)
   2-Oxoglutarate + L-Histidinol phosphate <-> L-glutamate + 3-(Imidazol-4-yl)-2-oxopropyl phosphate  (cytosol)
   Genes: unknown gene and ERR1022475.contigs.RAST.CDS.1923

8. histidinol-phosphatase, EC 3.1.3.15
   Water + L-Histidinol phosphate -> L-Histidinol + hydrogenphosphate  (cytosol)
   Genes: ERR1022475.contigs.RAST.CDS.1111

9. L-histidinol:NAD+ oxidoreductase
   L-Histidinol + Nicotinamide adenine dinucleotide <-> proton + L-Histidinal + Nicotinamide adenine dinucleotide - reduced  (cytosol)
   Genes: ERR1022475.contigs.RAST.CDS.2359

10. L-histidinal:NAD+ oxidoreductase
   Water + L-Histidinal + Nicotinamide adenine dinucleotide -> 2 proton + L-histidine + Nicotinamide adenine dinucleotide - reduced  (cytosol)
   Genes: ERR1022475.contigs.RAST.CDS.2359

11. Imidazole Acetaldeyde Dehydrogenase, EC 1.2.1.3
   Water + imidazole-4-acetaldehyde + Nicotinamide adenine dinucleotide -> 2 proton + imidazol-4-ylacetate + Nicotinamide adenine dinucleotide - reduced  (cytosol)
   Genes: ERR1022475.contigs.RAST.CDS.1577

Genes: ERR1022475.contigs.RAST.CDS.2360, ERR1022475.contigs.RAST.CDS.2361, ERR1022475.contigs.RAST.CDS.2359, ERR1022475.contigs.RAST.CDS.1111, ERR1022475.contigs.RAST.CDS.1923, ERR1022475.contigs.RAST.CDS.213, ERR1022475.contigs.RAST.CDS.214, ERR1022475.contigs.RAST.CDS.2358, ERR1022475.contigs.RAST.CDS.1577, ERR1022475.contigs.RAST.CDS.2357, ERR1022475.contigs.RAST.CDS.2889

Subsystem: Histidine metabolism